Organism: Cyanidioschyzon merolae strain 10D. Proteins placed by automatic annotation (unreviewed entries).

Sub-pathway: succinate from succinyl-CoA (ligase route)
Step 1 of 1: succinate--CoA ligase (ADP-forming) (EC 6.2.1.5). Genes: CYME_CMH132C (M1V500), CYME_CMT209C (M1VMF8)
  succinate + ATP + CoA = succinyl-CoA + ADP + phosphate [RHEA:17661]

Sub-pathway: fumarate from succinate (eukaryal route)
Step 1 of 1: succinate dehydrogenase (EC 1.3.5.1). Genes: CYME_CMT582C (M1UY25), sdhB (Q9ZZR2)
  a quinone + succinate = fumarate + a quinol [RHEA:40523]

Pathway: tricarboxylic acid cycle (carbohydrate metabolism) in Cyanidioschyzon merolae strain 10D.
